A KEGG organism pathway
Organism: Apteryx rowi (Okarito brown kiwi) (Eukaryotes > Animals > Birds > Palaeognathae)
Projected from a reference pathway through KEGG orthologs, so not all of it need apply to this organism.

## Reactions
Malonyl-[acp] methyl ester => 3-Ketoglutaryl-[acp] methyl ester. Malonyl-[acp] methyl ester + Malonyl-[acyl-carrier protein] <=> 3-Ketoglutaryl-[acp] methyl ester + CO2 + Acyl-carrier protein (R10115, EC 2.3.1.179). Catalysed by 3-oxoacyl-[acyl-carrier-protein] synthase II: OXSM (112961764).
Glutaryl-[acp] methyl ester => 3-Ketopimeloyl-[acp] methyl ester. Glutaryl-[acp] methyl ester + Malonyl-[acyl-carrier protein] <=> 3-Ketopimeloyl-[acp] methyl ester + CO2 + Acyl-carrier protein (R10119, EC 2.3.1.179). Catalysed by 3-oxoacyl-[acyl-carrier-protein] synthase II: OXSM.
Biotin => Biotinyl-5'-AMP. ATP + Biotin <=> Diphosphate + Biotinyl-5'-AMP (R01074, EC 6.3.4.10, 6.3.4.11, 6.3.4.15, 6.3.4.9). Catalysed by biotin---protein ligase: HLCS (112971860).
Biotinyl-5'-AMP => Holo-[carboxylase]. Biotinyl-5'-AMP + Apo-[carboxylase] <=> AMP + Holo-[carboxylase] (R05145, EC 6.3.4.10, 6.3.4.11, 6.3.4.15, 6.3.4.9). Catalysed by biotin---protein ligase: HLCS.
Biocytin => L-Lysine + Biotin. Biocytin + H2O <=> Biotin + L-Lysine (R01077, EC 3.5.1.12). Catalysed by biotinidase: BTD (112977278).

Name of this pathway: Biotin metabolism - Apteryx rowi (Okarito brown kiwi)
KEGG pathway arow00780
Class: Metabolism > Metabolism of cofactors and vitamins

Biotin (vitamin H or vitamin B7) is the essential cofactor of biotin-dependent carboxylases, such as pyruvate carboxylase and acetyl-CoA carboxylase. Mammals cannot synthesize biotin, while in bacteria, fungi, and plants it is synthesized from pimelate thioester through different pathways. In E. coli and many organisms, pimelate thioester is derived from malonyl-ACP. The pathway starts with the methylation to malonyl-ACP methyl ester, followed by the fatty acid chain elongation cycle to form pimeloyl-ACP methyl ester, which is then demethylated to form pimeloyl-ACP. Pimeloyl-ACP is converted to biotin through the final four steps in the biotin bicyclic ring assembly, which are conserved among biotin-producing organisms. In B. subtilis, biotin is derived from pimeloyl-ACP formed by oxidative cleavage of long-chain acyl-ACPs. Some bacteria synthesize biotin from pimeloyl-CoA derived from pimelate. Biotin is covalently attached to biotin-dependent carboxylase by biotin protein ligase, also known as holocarboxylase synthase in mammals, to form an active holocarboxylase. After degradation of the biotinylated carboxylase into biocytin, it is further degraded by biotinidase to release free biotin, which is recycled in holocarboxylase synthesis. Biotin is catabolized by beta-oxidation of the valeric acid side chain or oxidation of sulfur in the heterocyclic ring.
